Chromatin organisation > nucleosome remodeling > SWI/SNF chromatin remodeling complexes > core modules > component ARP7
Spirodela polyrhiza, MapMan bin assignment (PLAZA 5.0)

Identifier: 12.4.1.1.4
Parent bin: Chromatin organisation > nucleosome remodeling > SWI/SNF chromatin remodeling complexes > core modules

Genes assigned to this bin (1):
- Spipo8G0025300
